Streptococcus ruminicola CNU G2

Carbohydrate-active enzymes of this genome, by CAZy family (locus or protein name [GenBank protein]).
Taxonomy ID: 2686210
Lineage: cellular organisms; Bacteria; Bacillati; Bacillota; Bacilli; Lactobacillales; Streptococcaceae; Streptococcus
Glycoside Hydrolases (GH) in 34 proteins; GlycosylTransferases (GT) in 19 proteins; Carbohydrate Esterases (CE) in 1 proteins; Carbohydrate-Binding Modules (CBM) in 8 proteins

GH1 (6): GPZ88_08410 (AscB) [QIM47051.1]; GPZ88_09380 [QIM47227.1]; GPZ88_08490 [QIM47067.1]; GPZ88_09460 [QIM47241.1]; GPZ88_05360 [QIM46495.1]; GPZ88_05465 (LacG) [QIM46516.1]
GH13 (4): GPZ88_08580 [QIM47084.1]; GPZ88_05520 (GtfA) [QIM46527.1]; GPZ88_05525 [QIM46528.1]; GPZ88_04020 (TreC) [QIM46299.1]
GH13+CBM26+CBM26 (1): GPZ88_01930 [QIM45895.1]
GH16 (3): GPZ88_03455 [QIM46191.1]; GPZ88_03460 [QIM46192.1]; GPZ88_03490 [QIM46198.1]
GH23 (2): GPZ88_08565 [QIM47081.1]; GPZ88_05735 [QIM46567.1]
GH25 (2): GPZ88_00250 [QIM45577.1]; GPZ88_01565 [QIM45826.1]
GH25+CBM50+CBM50 (1): GPZ88_00650 [QIM45651.1]
GH32 (1): GPZ88_02810 [QIM46067.1]
GH36 (1): GPZ88_05500 [QIM46523.1]
GH53+CBM61 (1): GPZ88_05480 [QIM46519.1]
GH70 (1): GPZ88_08735 [QIM47113.1]
GH73 (3): GPZ88_09845 [QIM47315.1]; GPZ88_05925 [QIM46597.1]; GPZ88_01365 [QIM45786.1]
GH77 (1): GPZ88_00365 (MalQ) [QIM45598.1]
GH94 (2): GPZ88_03480 [QIM46196.1]; GPZ88_03485 [QIM46197.1]
GHnc (3): GPZ88_10075 [QIM47454.1]; GPZ88_04215 [QIM46335.1]; GPZ88_01075 [QIM45731.1]
GT2 (6): GPZ88_08140 [QIM47003.1]; GPZ88_08185 [QIM47011.1]; GPZ88_08190 [QIM47012.1]; GPZ88_00295 [QIM45585.1]; GPZ88_00260 [QIM45578.1]; GPZ88_00280 [QIM45582.1]
GT4 (5): GPZ88_08200 [QIM47014.1]; GPZ88_08175 [QIM47009.1]; GPZ88_00300 [QIM45586.1]; GPZ88_01820 [QIM45873.1]; GPZ88_01815 [QIM45872.1]
GT28 (1): GPZ88_07050 [QIM46791.1]
GT35 (1): GPZ88_00360 (GlgP) [QIM45597.1]
GT51 (3): GPZ88_05230 [QIM46473.1]; GPZ88_05000 [QIM46429.1]; GPZ88_06575 [QIM46714.1]
GT119 (2): GPZ88_01545 [QIM45822.1]; GPZ88_01010 [QIM45719.1]
GT125 (1): GPZ88_07310 [QIM46842.1]
CE9 (1): GPZ88_06460 (NagA) [QIM46691.1]
CBM13+GH5 (1): GPZ88_05395 [QIM46502.1]
CBM41+CBM41+GH13+CBM41+CBM41+CBM48+GH13 (1): GPZ88_00935 [QIM45704.1]
CBM50 (2): GPZ88_03165 [QIM46136.1]; GPZ88_04220 [QIM46336.1]